Organism: Chara braunii
Source: MapMan bin assignment (PLAZA 5.0)

Genes assigned to this bin (3):
- CBR_g19762
- CBR_g21826
- CBR_g24127

MapMan bin: Cell cycle organisation > DNA replication > telomere replication > telomeric dsDNA-binding protein
Identifier: 13.2.5.3
Parent bin: Cell cycle organisation > DNA replication > telomere replication
